Alanine, aspartate and glutamate metabolism in unclassified Bacteroidales (metagenomic species pangenome msp_1474)
Subsystem of Gut microbiome atlas model msp_1474, a genome-scale metabolic model of unclassified Bacteroidales (metagenomic species pangenome msp_1474). It holds 12 reactions.
The model file names no subsystems; reactions are grouped by the subsystem or pathway that their identifiers have in BiGG, VMH, KEGG or MetaCyc, so a group may be only a fragment of its pathway.

- L-Alanine + Glyoxalate ⇌ Pyruvate + Glycine in the cytosol. L-Alanine:glyoxylate aminotransferase (EC 2.6.1.44), no gene assigned.
- ATP + NH3 + L-Glutamate → ADP + Phosphate + L-Glutamine + H+ in the cytosol. L-Glutamate:ammonia ligase (ADP-forming) (EC 6.3.1.2), no gene assigned.
- H2O + L-Glutamine → NH3 + L-Glutamate in the cytosol. L-Glutamine amidohydrolase (EC 3.5.1.2, 3.5.1.38, 6.3.5.5), no gene assigned.
- L-Glutamate + H+ → CO2 + GABA in the cytosol. L-Glutamate 1-carboxy-lyase (EC 4.1.1.15, 4.1.1.19), no gene assigned.
- 2-Oxoglutarate + GABA ⇌ L-Glutamate + 4-Oxobutanoate in the cytosol. 4-Aminobutanoate:2-oxoglutarate aminotransferase (EC 2.6.1.19), no gene assigned.
- 2-Oxoglutarate + L-Aspartate ⇌ L-Glutamate + Oxaloacetate in the cytosol. L-Aspartate:2-oxoglutarate aminotransferase (EC 2.6.1.1), no gene assigned.
- H2O + ATP + L-Aspartate + L-Glutamine → PPi + AMP + L-Glutamate + L-Asparagine in the cytosol. L-aspartate:L-glutamine amido-ligase (AMP-forming) (EC 6.3.5.4), no gene assigned.
- H2O + L-Asparagine → NH3 + L-Aspartate in the cytosol. L-Asparagine amidohydrolase (EC 3.5.1.1, 3.5.1.38), no gene assigned.
- L-Aspartate → NH3 + Fumarate in the cytosol. L-Aspartate ammonia-lyase (EC 3.5.1.38, 4.3.1.1), no gene assigned.
- L-Aspartate ⇌ D-Aspartate in the cytosol. L-Aspartate racemase (EC 5.1.1.13), no gene assigned.
- ATP + L-Aspartate + Citrulline ⇌ PPi + AMP + L-Argininosuccinate in the cytosol. L-Citrulline:L-aspartate ligase (AMP-forming) (EC 6.3.4.5), no gene assigned.
- L-Argininosuccinate → L-Arginine + Fumarate in the cytosol. N-(L-Argininosuccinate) arginie-lyase (EC 4.3.2.1), no gene assigned.